DTTP biosynthesis in Parasporobacterium paucivorans DSM 15970

Class: Pyrimidine metabolism. Proteins placed by automatic annotation (unreviewed entries).

Member: thymidylate synthase (EC 2.1.1.45). Genes: thyA (SAMN02745691_00506, A0A1M6C8Z7)
  dUMP + (6R)-5,10-methylene-5,6,7,8-tetrahydrofolate = 7,8-dihydrofolate + dTMP [RHEA:12104]
